Organism: Trichoderma virens Gv29-8. Proteins placed by automatic annotation (unreviewed entries).

Sub-pathway: phenylpyruvate from prephenate
Step 1 of 1: prephenate dehydratase (EC 4.2.1.51). Genes: TRIVIDRAFT_88377 (G9N7W0)
  prephenate + H(+) = 3-phenylpyruvate + CO2 + H2O [RHEA:21648]

Pathway: L-phenylalanine biosynthesis (amino-acid biosynthesis) in Trichoderma virens Gv29-8.
